L-leucine biosynthesis in Aureimonas ureilytica

Class: Amino-acid biosynthesis. Proteins placed by automatic annotation (unreviewed entries).

Sub-pathway: L-leucine from 3-methyl-2-oxobutanoate
Step 1 of 4: 2-isopropylmalate synthase (EC 2.3.3.13). Genes: leuA (NS365_18745, A0A175RIS7)
  3-methyl-2-oxobutanoate + acetyl-CoA + H2O = (2S)-2-isopropylmalate + CoA + H(+) [RHEA:21524]
Step 2 of 4: 3-isopropylmalate dehydratase (EC 4.2.1.33). Genes: leuD (NS365_05950, A0A175R685), leuC (NS365_06545, A0A175RTH1)
  (2R,3S)-3-isopropylmalate = (2S)-2-isopropylmalate [RHEA:32287]
Step 3 of 4: 3-isopropylmalate dehydrogenase (EC 1.1.1.85). Genes: leuB (NS365_20455, A0A175RFY8)
  (2R,3S)-3-isopropylmalate + NAD(+) = 4-methyl-2-oxopentanoate + CO2 + NADH [RHEA:32271]
Step 4 of 4: branched-chain-amino-acid transaminase (EC 2.6.1.42). Genes: NS365_07515 (A0A175RTP6)
  L-valine + 2-oxoglutarate = 3-methyl-2-oxobutanoate + L-glutamate [RHEA:24813]
  L-isoleucine + 2-oxoglutarate = (S)-3-methyl-2-oxopentanoate + L-glutamate [RHEA:24801]
  L-leucine + 2-oxoglutarate = 4-methyl-2-oxopentanoate + L-glutamate [RHEA:18321]
